C.cajan_12691 targets
Cajanus cajan, PlantRegMap

Method: promoter scan with the factor's binding motif, no further support

Genes with the motif in their promoter (629):
C.cajan_36178, C.cajan_15129, C.cajan_18480, C.cajan_04928, C.cajan_39496, C.cajan_42664, C.cajan_06954, C.cajan_44618, C.cajan_23658, C.cajan_16497, C.cajan_48150, C.cajan_35656, C.cajan_44306, C.cajan_13293, C.cajan_27667, C.cajan_19215, C.cajan_13905, C.cajan_13720, C.cajan_07074, C.cajan_35871, C.cajan_30745, C.cajan_12543, C.cajan_42939, C.cajan_29808, C.cajan_21095,
C.cajan_04711, C.cajan_26245, C.cajan_29546, C.cajan_19632, C.cajan_09733, C.cajan_07963, C.cajan_35821, C.cajan_03870, C.cajan_00577, C.cajan_04380, C.cajan_03188, C.cajan_04965, C.cajan_35853, C.cajan_33325, C.cajan_41971, C.cajan_03731, C.cajan_06960, C.cajan_05917, C.cajan_45060, C.cajan_35137, C.cajan_35787, C.cajan_09660, C.cajan_23652, C.cajan_13324, C.cajan_08379,
C.cajan_34248, C.cajan_46086, C.cajan_18856, C.cajan_44137, C.cajan_23537, C.cajan_01196, C.cajan_41027, C.cajan_18626, C.cajan_45844, C.cajan_24060, C.cajan_08135, C.cajan_03885, C.cajan_43765, C.cajan_29542, C.cajan_38902, C.cajan_20767, C.cajan_29141, C.cajan_46466, C.cajan_45202, C.cajan_19276, C.cajan_03474, C.cajan_36098, C.cajan_21017, C.cajan_00358, C.cajan_32262,
C.cajan_20550, C.cajan_21457, C.cajan_43769, C.cajan_34756, C.cajan_32555, C.cajan_11063, C.cajan_21264, C.cajan_33828, C.cajan_11133, C.cajan_07083, C.cajan_08376, C.cajan_27095, C.cajan_16987, C.cajan_00448, C.cajan_19382, C.cajan_25044, C.cajan_18796, C.cajan_16516, C.cajan_08336, C.cajan_09589, C.cajan_37640, C.cajan_08962, C.cajan_17023, C.cajan_40928, C.cajan_09870,
C.cajan_47818, C.cajan_29864, C.cajan_02894, C.cajan_17329, C.cajan_29560, C.cajan_10087, C.cajan_16327, C.cajan_02237, C.cajan_03788, C.cajan_03450, C.cajan_37662, C.cajan_17218, C.cajan_24041, C.cajan_09835, C.cajan_43003, C.cajan_13886, C.cajan_17733, C.cajan_37574, C.cajan_23331, C.cajan_40118, C.cajan_23721, C.cajan_39575, C.cajan_07059, C.cajan_25526, C.cajan_06161,
C.cajan_21311, C.cajan_44498, C.cajan_17032, C.cajan_32224, C.cajan_39180, C.cajan_09183, C.cajan_04636, C.cajan_29488, C.cajan_34001, C.cajan_34437, C.cajan_07137, C.cajan_08998, C.cajan_21416, C.cajan_03090, C.cajan_46404, C.cajan_31759, C.cajan_13858, C.cajan_11689, C.cajan_08259, C.cajan_36656, C.cajan_23428, C.cajan_20110, C.cajan_38610, C.cajan_04541, C.cajan_07544,
C.cajan_41436, C.cajan_04085, C.cajan_37877, C.cajan_25836, C.cajan_16469, C.cajan_14379, C.cajan_31733, C.cajan_10251, C.cajan_08123, C.cajan_24781, C.cajan_02541, C.cajan_13871, C.cajan_19563, C.cajan_16028, C.cajan_03858, C.cajan_27573, C.cajan_44714, C.cajan_26939, C.cajan_33787, C.cajan_42200, C.cajan_46034, C.cajan_39459, C.cajan_24250, C.cajan_09829, C.cajan_10619,
C.cajan_39905, C.cajan_22689, C.cajan_08288, C.cajan_03138, C.cajan_13635, C.cajan_24493, C.cajan_26578, C.cajan_17708, C.cajan_46815, C.cajan_03711, C.cajan_07010, C.cajan_07458, C.cajan_40116, C.cajan_45651, C.cajan_08434, C.cajan_19680, C.cajan_41674, C.cajan_05169, C.cajan_02961, C.cajan_28879, C.cajan_12610, C.cajan_10389, C.cajan_00228, C.cajan_10209, C.cajan_26159,
C.cajan_01829, C.cajan_39497, C.cajan_44352, C.cajan_15708, C.cajan_43650, C.cajan_35833, C.cajan_12410, C.cajan_38323, C.cajan_22910, C.cajan_00043, C.cajan_10201, C.cajan_24842, C.cajan_31067, C.cajan_06964, C.cajan_17281, C.cajan_23426, C.cajan_04385, C.cajan_18854, C.cajan_29145, C.cajan_45015, C.cajan_45747, C.cajan_33716, C.cajan_09365, C.cajan_18000, C.cajan_10774,
C.cajan_04619, C.cajan_20811, C.cajan_24211, C.cajan_01259, C.cajan_37376, C.cajan_24265, C.cajan_15420, C.cajan_08598, C.cajan_18758, C.cajan_21739, C.cajan_43467, C.cajan_21646, C.cajan_21345, C.cajan_27709, C.cajan_35055, C.cajan_42730, C.cajan_31041, C.cajan_02162, C.cajan_10874, C.cajan_40611, C.cajan_02633, C.cajan_40556, C.cajan_24559, C.cajan_29337, C.cajan_13696,
C.cajan_19552, C.cajan_11411, C.cajan_25649, C.cajan_16446, C.cajan_17707, C.cajan_37036, C.cajan_15441, C.cajan_40838, C.cajan_41922, C.cajan_09677, C.cajan_12042, C.cajan_33263, C.cajan_02411, C.cajan_13666, C.cajan_01519, C.cajan_04097, C.cajan_21010, C.cajan_29492, C.cajan_23558, C.cajan_23478, C.cajan_28215, C.cajan_15430, C.cajan_26665, C.cajan_36353, C.cajan_02462,
C.cajan_13975, C.cajan_10505, C.cajan_00210, C.cajan_31005, C.cajan_20784, C.cajan_14914, C.cajan_18024, C.cajan_13862, C.cajan_30981, C.cajan_23515, C.cajan_15924, C.cajan_03525, C.cajan_17047, C.cajan_44435, C.cajan_07899, C.cajan_38901, C.cajan_36856, C.cajan_12950, C.cajan_26960, C.cajan_36701, C.cajan_26961, C.cajan_21590, C.cajan_28429, C.cajan_41834, C.cajan_18976,
C.cajan_19662, C.cajan_44721, C.cajan_03393, C.cajan_04384, C.cajan_26567, C.cajan_22526, C.cajan_20755, C.cajan_19390, C.cajan_43649, C.cajan_24709, C.cajan_25528, C.cajan_42035, C.cajan_00508, C.cajan_26953, C.cajan_28742, C.cajan_24292, C.cajan_34568, C.cajan_22344, C.cajan_29183, C.cajan_33408, C.cajan_30904, C.cajan_30876, C.cajan_13127, C.cajan_32188, C.cajan_13605,
C.cajan_03303, C.cajan_36600, C.cajan_13777, C.cajan_06445, C.cajan_07951, C.cajan_29645, C.cajan_34795, C.cajan_29811, C.cajan_20876, C.cajan_18419, C.cajan_31105, C.cajan_41120, C.cajan_11298, C.cajan_44882, C.cajan_07229, C.cajan_23940, C.cajan_08157, C.cajan_10741, C.cajan_40499, C.cajan_21795, C.cajan_41475, C.cajan_40256, C.cajan_08564, C.cajan_13997, C.cajan_23240,
C.cajan_03430, C.cajan_20029, C.cajan_42201, C.cajan_34913, C.cajan_45335, C.cajan_04911, C.cajan_14517, C.cajan_27153, C.cajan_09407, C.cajan_46078, C.cajan_23419, C.cajan_03387, C.cajan_18177, C.cajan_04353, C.cajan_03537, C.cajan_42078, C.cajan_03869, C.cajan_08133, C.cajan_37718, C.cajan_29776, C.cajan_00068, C.cajan_02794, C.cajan_25530, C.cajan_08595, C.cajan_26364,
C.cajan_42641, C.cajan_16103, C.cajan_11367, C.cajan_36796, C.cajan_25870, C.cajan_17084, C.cajan_12690, C.cajan_20955, C.cajan_29540, C.cajan_13902, C.cajan_28031, C.cajan_10920, C.cajan_40014, C.cajan_11657, C.cajan_00223, C.cajan_04768, C.cajan_13474, C.cajan_12493, C.cajan_07210, C.cajan_03334, C.cajan_04648, C.cajan_15255, C.cajan_39285, C.cajan_24257, C.cajan_19809,
C.cajan_24762, C.cajan_17031, C.cajan_11336, C.cajan_35921, C.cajan_11727, C.cajan_41565, C.cajan_21533, C.cajan_24005, C.cajan_13713, C.cajan_18222, C.cajan_25996, C.cajan_31708, C.cajan_47246, C.cajan_06996, C.cajan_26304, C.cajan_04335, C.cajan_07478, C.cajan_38290, C.cajan_14535, C.cajan_25982, C.cajan_14025, C.cajan_46213, C.cajan_00685, C.cajan_24376, C.cajan_15094,
C.cajan_39833, C.cajan_24840, C.cajan_19154, C.cajan_17941, C.cajan_16461, C.cajan_22995, C.cajan_42657, C.cajan_07682, C.cajan_24894, C.cajan_37584, C.cajan_24747, C.cajan_38112, C.cajan_43126, C.cajan_15692, C.cajan_42596, C.cajan_19414, C.cajan_09355, C.cajan_41392, C.cajan_48055, C.cajan_01330, C.cajan_41889, C.cajan_41088, C.cajan_21098, C.cajan_00431, C.cajan_30157,
C.cajan_02723, C.cajan_06237, C.cajan_27138, C.cajan_22311, C.cajan_41427, C.cajan_18586, C.cajan_23110, C.cajan_20649, C.cajan_07409, C.cajan_48050, C.cajan_25487, C.cajan_15503, C.cajan_19572, C.cajan_36518, C.cajan_40856, C.cajan_29276, C.cajan_11606, C.cajan_48113, C.cajan_36170, C.cajan_10167, C.cajan_07407, C.cajan_17697, C.cajan_45627, C.cajan_37233, C.cajan_31861,
C.cajan_37846, C.cajan_12194, C.cajan_16935, C.cajan_37780, C.cajan_18953, C.cajan_18621, C.cajan_03667, C.cajan_05003, C.cajan_19307, C.cajan_19881, C.cajan_22959, C.cajan_37668, C.cajan_09247, C.cajan_21723, C.cajan_43429, C.cajan_33240, C.cajan_19489, C.cajan_37015, C.cajan_12395, C.cajan_34783, C.cajan_33206, C.cajan_31739, C.cajan_41295, C.cajan_28933, C.cajan_39572,
C.cajan_30673, C.cajan_02791, C.cajan_30066, C.cajan_37309, C.cajan_02167, C.cajan_07507, C.cajan_20652, C.cajan_34576, C.cajan_36983, C.cajan_10881, C.cajan_08154, C.cajan_22088, C.cajan_06191, C.cajan_32044, C.cajan_27213, C.cajan_45635, C.cajan_16624, C.cajan_18437, C.cajan_29134, C.cajan_40156, C.cajan_04142, C.cajan_42421, C.cajan_05462, C.cajan_00036, C.cajan_10412,
C.cajan_41739, C.cajan_09735, C.cajan_31884, C.cajan_33998, C.cajan_20500, C.cajan_24453, C.cajan_05430, C.cajan_08665, C.cajan_27846, C.cajan_44924, C.cajan_27158, C.cajan_30111, C.cajan_24112, C.cajan_04831, C.cajan_04168, C.cajan_29327, C.cajan_07921, C.cajan_10882, C.cajan_06376, C.cajan_30175, C.cajan_11239, C.cajan_31978, C.cajan_36960, C.cajan_01209, C.cajan_27327,
C.cajan_03859, C.cajan_34186, C.cajan_09632, C.cajan_31625, C.cajan_09402, C.cajan_19368, C.cajan_31374, C.cajan_15707, C.cajan_32132, C.cajan_43638, C.cajan_39937, C.cajan_08275, C.cajan_19295, C.cajan_09886, C.cajan_17095, C.cajan_45648, C.cajan_29524, C.cajan_28617, C.cajan_14259, C.cajan_05971, C.cajan_02641, C.cajan_19499, C.cajan_32148, C.cajan_47721, C.cajan_01340,
C.cajan_16789, C.cajan_22202, C.cajan_14667, C.cajan_08338, C.cajan_11617, C.cajan_16272, C.cajan_07230, C.cajan_13338, C.cajan_40735, C.cajan_44072, C.cajan_06088, C.cajan_00633, C.cajan_07029, C.cajan_03764, C.cajan_48550, C.cajan_06359, C.cajan_00504, C.cajan_07903, C.cajan_31653, C.cajan_32070, C.cajan_09500, C.cajan_04518, C.cajan_25981, C.cajan_40160, C.cajan_00170,
C.cajan_34808, C.cajan_42410, C.cajan_12872, C.cajan_18355, C.cajan_03887, C.cajan_03640, C.cajan_26211, C.cajan_15932, C.cajan_26153, C.cajan_20877, C.cajan_00770, C.cajan_34647, C.cajan_10954, C.cajan_38640, C.cajan_00762, C.cajan_01522, C.cajan_07393, C.cajan_33626, C.cajan_42535, C.cajan_00066, C.cajan_05234, C.cajan_25829, C.cajan_20844, C.cajan_03012, C.cajan_10001,
C.cajan_26230, C.cajan_04675, C.cajan_07277, C.cajan_04027
